Cell wall biosynthesis in Microvirga massiliensis JC119
Subsystem of AGORA2 Microvirga massiliensis JC119, a genome-scale metabolic model of Microvirga massiliensis JC119, version 2.01. It holds 33 reactions and 35 genes.
Reactions are grouped by the subsystem they have in other AGORA2 strains.

reaction | equation | compartment | EC | gene rule | PMID
Ethanolamine ammonia-lyase | Ethanolamine => Acetaldehyde + Ammonium | cytoplasm | 4.3.1.7 | BN1233_RS33630 or BN1233_RS33625 | -
glucosamine-1-phosphate N-acetyltransferase | Acetyl-CoA + D-Glucosamine 1-phosphate => N-Acetyl-D-glucosamine 1-phosphate + CoA + H+ | cytoplasm | 2.3.1.157 | (BN1233_RS19285 or BN1233_RS22225) and (BN1233_RS22225 or BN1233_RS19285) | -
glutamine synthetase (uaaAgld) | ATP + Ammonium + Undecaprenyl-diphospho-N-acetylmuramoyl-(N-acetylglucosamine)-L-alanyl-D-glutamyl-L-lysyl-D-alanyl-D-alanine => ADP + H+ + phosphate + Undecaprenyl-diphospho-N-acetylmuramoyl-(N-acetylglucosamine)-L-alanyl-D-glutaminyl-L-lysyl-D-alanyl-D-alanine | cytoplasm | 6.3.1.2 | BN1233_RS37370 or BN1233_RS09395 or BN1233_RS07570 | -
Hexadecanoyl(palmitoyl)-glycerol-3-phosphate O-acyltransferase | Glycerol 3-phosphate + fa6coa,Iso-C16:0 CoA Isohexadecanoyl-CoA <=> 1-hexadecanoyl-sn-glycerol 3-phosphate + CoA | cytoplasm | - | BN1233_RS19485 and BN1233_RS09615 | -
phosphoglucosamine mutase | D-Glucosamine 1-phosphate <=> D-Glucosamine 6-phosphate | cytoplasm | 5.4.2.10 | BN1233_RS04955 or BN1233_RS06430 | -
Stearoyl-glycerol-3-phosphate O-acyltransferase | Glycerol 3-phosphate + Stearoyl-CoA (n-C18:0CoA) => 1-octadecanoyl-sn-glycerol 3-phosphate + CoA | cytoplasm | - | BN1233_RS19485 and BN1233_RS09615 | -
Tetradecanoyl-CoA(myristoyl)-glycerol-3-phosphate O-acyltransferase | Glycerol 3-phosphate + Tetradecanoyl-CoA (n-C14:0CoA) <=> 1-tetradecanoyl-sn-glycerol 3-phosphate + CoA | cytoplasm | - | BN1233_RS09615 and BN1233_RS19485 | -
DTDP-4-Dehydrorhamnose 3, 5-Epimerase | dTDP-4-dehydro-6-deoxy-alpha-D-glucose(2-) => dTDP-4-dehydro-6-deoxy-L-mannose(2-) | cytoplasm | 5.1.3.13 | BN1233_RS24175 or BN1233_RS24085 or BN1233_RS19595 or BN1233_RS18000 or BN1233_RS21220 or BN1233_RS29660 | -
myristoyl-lipoteichoic acid synthesis (n=24), linked, N-acetylglucosamine substituted | Myristoyllipoteichoic acid (n=24), linked, unsubstituted + 24 UDP-N-acetyl-alpha-D-glucosamine(2-) <=> 24 H+ + Myristoyllipoteichoic acid (n=24), linked, N-acetyl-D-glucosamine + 24 UDP | cytoplasm | 2.7.8.- | BN1233_RS00160 | -
palmitoyl-lipoteichoic acid synthesis (n=24), linked, N-acetylglucosamine substituted | Palmitoyllipoteichoic acid (n=24), linked, unsubstituted + 24 UDP-N-acetyl-alpha-D-glucosamine(2-) <=> 24 H+ + Palmitoyllipoteichoic acid (n=24), linked, N-acetyl-D-glucosamine + 24 UDP | cytoplasm | 2.7.8.- | BN1233_RS00160 | -
stearoyl-lipoteichoic acid synthesis (n=24), linked, N-acetylglucosamine substituted | Stearoyllipoteichoic acid (n=24), linked, unsubstituted + 24 UDP-N-acetyl-alpha-D-glucosamine(2-) <=> 24 H+ + Stearoyllipoteichoic acid (n=24), linked, N-acetyl-D-glucosamine + 24 UDP | cytoplasm | 2.7.8.- | BN1233_RS00160 | -
anteisopentadecanoyl-lipoteichoic acid synthesis (n=24), linked, N-acetylglucosamine substituted | Anteisopentadecanoyllipoteichoic acid (n=24), linked, unsubstituted + 24 UDP-N-acetyl-alpha-D-glucosamine(2-) <=> Anteisopentadecanoyllipoteichoic acid (n=24), linked, N-acetyl-D-glucosamine + 24 H+ + 24 UDP | cytoplasm | 2.7.8.- | BN1233_RS00160 | -
anteisoheptadecanoyl-lipoteichoic acid synthesis (n=24), linked, N-acetylglucosamine substituted | Anteisoheptadecanoyllipoteichoic acid (n=24), linked, unsubstituted + 24 UDP-N-acetyl-alpha-D-glucosamine(2-) <=> Anteisoheptadecanoyllipoteichoic acid (n=24), linked, N-acetyl-D-glucosamine + 24 H+ + 24 UDP | cytoplasm | 2.7.8.- | BN1233_RS00160 | -
isotetradecanoyl-lipoteichoic acid synthesis (n=24), linked, N-acetylglucosamine substituted | Isotetradecanoyllipoteichoic acid (n=24), linked, unsubstituted + 24 UDP-N-acetyl-alpha-D-glucosamine(2-) <=> 24 H+ + Isotetradecanoyllipoteichoic acid (n=24), linked, N-acetyl-D-glucosamine + 24 UDP | cytoplasm | 2.7.8.- | BN1233_RS00160 | -
isopentadecanoyl-lipoteichoic acid synthesis (n=24), linked, N-acetylglucosamine substituted | Isopentadecanoyllipoteichoic acid (n=24), linked, unsubstituted + 24 UDP-N-acetyl-alpha-D-glucosamine(2-) <=> 24 H+ + Isopentadecanoyllipoteichoic acid (n=24), linked, N-acetyl-D-glucosamine + 24 UDP | cytoplasm | 2.7.8.- | BN1233_RS00160 | -
isohexadecanoyl-lipoteichoic acid synthesis (n=24), linked, N-acetylglucosamine substituted | Isohexadecanoyllipoteichoic acid (n=24), linked, unsubstituted + 24 UDP-N-acetyl-alpha-D-glucosamine(2-) <=> 24 H+ + Isohexadecanoyllipoteichoic acid (n=24), linked, N-acetyl-D-glucosamine + 24 UDP | cytoplasm | 2.7.8.- | BN1233_RS00160 | -
isoheptadecanoyl-lipoteichoic acid synthesis (n=24), linked, N-acetylglucosamine substituted | Isoheptadecanoyllipoteichoic acid (n=24), linked, unsubstituted + 24 UDP-N-acetyl-alpha-D-glucosamine(2-) <=> 24 H+ + Isoheptadecanoyllipoteichoic acid (n=24), linked, N-acetyl-D-glucosamine + 24 UDP | cytoplasm | 2.7.8.- | BN1233_RS00160 | -
UDP-N-acetylenolpyruvoylglucosamine reductase | H+ + NADPH + UDP-N-acetyl-3-O-(1-carboxyvinyl)-D-glucosamine => NADP+ + UDP-N-acetylmuramate | cytoplasm | 1.1.1.158 | BN1233_RS08660 | -
UDP-N-acetylmuramoyl-L-alanine synthetase | L-alanine + ATP + UDP-N-acetylmuramate => ADP + H+ + phosphate + UDP-N-acetylmuramoyl-L-alanine | cytoplasm | 6.3.2.8 | BN1233_RS08655 | -
UDP-N-acetylmuramoyl-L-alanyl-D-glutamate synthetase | ATP + D-Glutamate + UDP-N-acetylmuramoyl-L-alanine => ADP + H+ + phosphate + UDP-N-acetylmuramoyl-L-alanyl-D-glutamate | cytoplasm | 6.3.2.9 | BN1233_RS08640 | -
UDP-N-acetylmuramoyl-L-alanyl-D-glutamyl-meso-2,6-diaminopimelate synthetase | meso-2,6-Diaminoheptanedioate + ATP + UDP-N-acetylmuramoyl-L-alanyl-D-glutamate => ADP + H+ + phosphate + UDP-N-acetylmuramoyl-L-alanyl-D-gamma-glutamyl-meso-2,6-diaminopimelate | cytoplasm | 6.3.2.13 | BN1233_RS08625 | -
UDP-N-acetylmuramoyl-L-alanyl-D-glutamyl-meso-2,6-diaminopimeloyl-D-alanyl-D-alanine synthetase | D-Alanyl-D-alanine + ATP + UDP-N-acetylmuramoyl-L-alanyl-D-gamma-glutamyl-meso-2,6-diaminopimelate => ADP + H+ + phosphate + UDP-N-acetylmuramoyl-L-alanyl-D-glutamyl-meso-2,6-diaminopimeloyl-D-alanyl-D-alanine | cytoplasm | 6.3.2.15 | BN1233_RS00445 | -
phospho-N-acetylmuramoyl-pentapeptide-transferase (meso-2,6-diaminopimelate) | Undecaprenyl phosphate + UDP-N-acetylmuramoyl-L-alanyl-D-glutamyl-meso-2,6-diaminopimeloyl-D-alanyl-D-alanine => Undecaprenyl-diphospho-N-acetylmuramoyl-L-alanyl-D-glutamyl-meso-2,6-diaminopimeloyl-D-alanyl-D-alanine + UMP | cytoplasm | 2.7.8.13 | BN1233_RS08635 | -
UDP-N-acetylglucosamine-N-acetylmuramyl-(pentapeptide)pyrophosphoryl-undecaprenol N-acetylglucosamine transferase | UDP-N-acetyl-alpha-D-glucosamine(2-) + Undecaprenyl-diphospho-N-acetylmuramoyl-L-alanyl-D-glutamyl-meso-2,6-diaminopimeloyl-D-alanyl-D-alanine => H+ + Undecaprenyl-diphospho-N-acetylmuramoyl-(N-acetylglucosamine)-L-ala-D-glu-meso-2,6-diaminopimeloyl-D-ala-D-ala + UDP | cytoplasm | 2.4.1.227 | BN1233_RS08650 | -
glutamine synthetase (uaagmda) | ATP + Ammonium + Undecaprenyl-diphospho-N-acetylmuramoyl-(N-acetylglucosamine)-L-ala-D-glu-meso-2,6-diaminopimeloyl-D-ala-D-ala => ADP + H+ + phosphate + Undecaprenyl-diphospho-N-acetylmuramoyl-(N-acetylglucosamine)-L-alanyl-D-glutaminyl-meso-2,6-diaminopimeloyl-D-alanyl-D-alanine | cytoplasm | 6.3.1.2 | BN1233_RS37370 or BN1233_RS09395 or BN1233_RS07570 | -
Peptidoglycan subunit synthesis | Peptidoglycan polymer (n-1 subunits) + H+ + Undecaprenyl-diphospho-N-acetylmuramoyl-(N-acetylglucosamine)-L-ala-D-glu-meso-2,6-diaminopimeloyl-D-ala-D-ala => Peptidoglycan polymer (n subunits) + CO2 + Undecaprenyl diphosphate | cytoplasm | - | BN1233_RS04505 or BN1233_RS19695 or BN1233_RS00115 or BN1233_RS11890 or BN1233_RS40060 or BN1233_RS09575 or BN1233_RS23700 | -
undecaprenyl-diphosphatase | H2O + Undecaprenyl diphosphate => H+ + phosphate + Undecaprenyl phosphate | cytoplasm | 3.6.1.27 | BN1233_RS04060 | -
UDP-N-acetylglucosamine:undecaprenylphosphate N-acetylglucosamine -1-phosphate transferase | UDP-N-acetyl-alpha-D-glucosamine(2-) + Undecaprenyl phosphate => UMP + Undecaprenyl diphospho N-acetyl-glucosamine | cytoplasm | 2.7.8.33 | BN1233_RS00160 | -
phospho-N-acetylmuramoyl-pentapeptide-transferase (gamma-glutamate) | UDP-N-acetylmuramoyl-L-alanyl-gamma-D-glutamyl-L-lysyl-D-alanyl-D-alanine + Undecaprenyl phosphate => Undecaprenyl-diphospho-N-acetylmuramoyl-L-alanyl-gamma-D-glutamyl-L-lysyl-D-alanyl-D-alanine + UMP | cytoplasm | 2.7.8.13 | BN1233_RS08635 | -
UDP-N-acetylglucosamine-N-acetylmuramyl-(pentapeptide)pyrophosphoryl-undecaprenol N-acetylglucosamine transferase | Undecaprenyl-diphospho-N-acetylmuramoyl-L-alanyl-gamma-D-glutamyl-L-lysyl-D-alanyl-D-alanine + UDP-N-acetyl-alpha-D-glucosamine(2-) => H+ + Undecaprenyl-diphospho-N-acetylmuramoyl-(N-acetylglucosamine)-L-alanyl-gamma-D-glutamyl-L-lysyl-D-alanyl-D-alanine + UDP | cytoplasm | 2.4.1.227 | BN1233_RS08650 | -
glutamine synthetase (uaaGgla) | ATP + Ammonium + Undecaprenyl-diphospho-N-acetylmuramoyl-(N-acetylglucosamine)-L-alanyl-gamma-D-glutamyl-L-lysyl-D-alanyl-D-alanine => ADP + H+ + phosphate + Undecaprenyl-diphospho-N-acetylmuramoyl-(N-acetylglucosamine)-L-alanyl-D-isoglutaminyl-L-lysyl-D-alanyl-D-alanine | cytoplasm | 6.3.1.2 | BN1233_RS37370 or BN1233_RS09395 or BN1233_RS07570 | -
Undecaprenyl diphosphate synthase | Farnesyl diphosphate + 8 Isopentenyl diphosphate => 8 Diphosphate + Undecaprenyl diphosphate | cytoplasm | 2.5.1.31 | BN1233_RS19140 | -
URFGTT | 2-Octaprenyl-6-methoxy-1,4-benzoquinone + S-Adenosyl-L-methionine => 2-Octaprenyl-3-methyl-6-methoxy-1,4-benzoquinone + S-Adenosyl-L-homocysteine + H+ | cytoplasm | 2.1.1.- | BN1233_RS37760 | -